Organism: Homo sapiens

Components:
AIRE (Autoimmune regulator, UniProt O43918)
CSTB (Cystatin-B, UniProt P04080)
CTSL (Procathepsin L, UniProt P07711)
CTSH (Pro-cathepsin H, UniProt P09668)
VWA3B (von Willebrand factor A domain-containing protein 3B, UniProt Q502W6)

hu.MAP: huMAP3_07401.1
Evidence: machine learning method evidence used in automatic assertion (ECO:0008004)

Complex: Predicted complex AIRE-CSTB-CTSH-CTSL and others
Complex Portal accession: CPX-10815